Pyruvate fermentation in Silvimonas terrae

Class: Fermentation. Proteins placed by automatic annotation (unreviewed entries).

Sub-pathway: formate from pyruvate
Step 1 of 1: formate C-acetyltransferase (EC 2.3.1.54). Genes: HNQ50_000711 (A0A840RCI2)
  formate + acetyl-CoA = pyruvate + CoA [RHEA:11844]
